L-tyrosine biosynthesis in Listeria monocytogenes 10403S

Class: Amino-acid biosynthesis. Proteins placed by automatic annotation (unreviewed entries).

Sub-pathway: (4-hydroxyphenyl)pyruvate from prephenate (NAD(+) route)
Step 1 of 1: prephenate dehydrogenase (EC 1.3.1.12). Genes: LMRG_01071 (A0A0H3GDD5)
  prephenate + NAD(+) = 3-(4-hydroxyphenyl)pyruvate + CO2 + NADH [RHEA:13869]
